# CD5
Organism: Macaca mulatta

Receptors in cell-cell communication lists:
- CD5: listed by ConnectomeDB2025; inferred from the human pair; PMID 20952682